Polypeptide chain elongation in Maribacter vaceletii

Class: Protein biosynthesis. Proteins placed by automatic annotation (unreviewed entries).

Other members. Genes: efp (CLV91_1659, A0A495EAQ2)
